Organism: Arsenicicoccus cauae. Proteins placed by automatic annotation (unreviewed entries).

Member: diacylglycerol O-acyltransferase (EC 2.3.1.20). Genes: GGG17_15360 (A0A6I3IGV9)
  an acyl-CoA + a 1,2-diacyl-sn-glycerol = a triacyl-sn-glycerol + CoA [RHEA:10868]

Pathway: triacylglycerol biosynthesis (glycerolipid metabolism) in Arsenicicoccus cauae.
